# OBART09G15220 targets

Organism: Oryza barthii
Source: PlantRegMap
Method: promoter scan with the factor's binding motif, no further support

Genes with the motif in their promoter (272):
EPlOBAG00000000138, EPlOBAG00000000156, EPlOBAG00000000369, EPlOBAG00000000726, EPlOBAG00000000797, EPlOBAG00000000882, EPlOBAG00000000978, EPlOBAG00000001072, EPlOBAG00000001096, EPlOBAG00000001420, EPlOBAG00000001463, EPlOBAG00000001905, EPlOBAG00000002294, EPlOBAG00000002376, EPlOBAG00000002417, EPlOBAG00000002472, EPlOBAG00000002610, met2, MLO, OBART01G01730, OBART01G02260, OBART01G03100, OBART01G03760, OBART01G03770, OBART01G04390,
OBART01G08970, OBART01G13450, OBART01G14170, OBART01G14240, OBART01G14250, OBART01G14840, OBART01G15370, OBART01G18360, OBART01G18460, OBART01G18990, OBART01G20850, OBART01G22290, OBART01G22860, OBART01G23280, OBART01G23460, OBART01G24090, OBART01G26330, OBART01G27630, OBART01G32750, OBART01G33290, OBART01G37730, OBART01G40830, OBART01G42050, OBART01G42940, OBART01G45530,
OBART02G01280, OBART02G01350, OBART02G02120, OBART02G06740, OBART02G06960, OBART02G08470, OBART02G11700, OBART02G13180, OBART02G14080, OBART02G16520, OBART02G17040, OBART02G17210, OBART02G19740, OBART02G19940, OBART02G22420, OBART02G23600, OBART02G25170, OBART02G26860, OBART02G30220, OBART02G31170, OBART02G31770, OBART02G31810, OBART02G31830, OBART02G32060, OBART02G32910,
OBART02G34260, OBART02G37970, OBART03G01100, OBART03G01970, OBART03G03420, OBART03G06500, OBART03G06940, OBART03G08980, OBART03G17330, OBART03G18010, OBART03G18030, OBART03G18040, OBART03G18530, OBART03G19040, OBART03G19190, OBART03G19400, OBART03G20300, OBART03G21830, OBART03G22410, OBART03G22420, OBART03G27800, OBART03G28110, OBART03G28680, OBART03G28920, OBART03G28940,
OBART03G29970, OBART03G33180, OBART03G35230, OBART03G35340, OBART03G36120, OBART03G37330, OBART03G39040, OBART03G39800, OBART03G39930, OBART03G41750, OBART04G03390, OBART04G03710, OBART04G04050, OBART04G04180, OBART04G04420, OBART04G05220, OBART04G05450, OBART04G05890, OBART04G05990, OBART04G06600, OBART04G07180, OBART04G09840, OBART04G10940, OBART04G12060, OBART04G19550,
OBART04G23060, OBART04G28020, OBART04G30720, OBART05G00650, OBART05G02200, OBART05G02810, OBART05G03190, OBART05G03510, OBART05G05240, OBART05G08120, OBART05G08560, OBART05G11190, OBART05G13850, OBART05G15190, OBART05G16760, OBART05G17680, OBART05G19220, OBART05G19870, OBART05G21190, OBART05G21730, OBART05G23020, OBART05G24380, OBART05G25430, OBART05G27270, OBART05G28310,
OBART05G28320, OBART06G00080, OBART06G00270, OBART06G01110, OBART06G02660, OBART06G03560, OBART06G04550, OBART06G05480, OBART06G06350, OBART06G08020, OBART06G08100, OBART06G09910, OBART06G11030, OBART06G13850, OBART06G14960, OBART06G15080, OBART06G17060, OBART06G17330, OBART06G17340, OBART06G17460, OBART06G22310, OBART06G25580, OBART06G28260, OBART07G01130, OBART07G02360,
OBART07G02370, OBART07G03060, OBART07G04860, OBART07G05190, OBART07G07150, OBART07G07770, OBART07G07850, OBART07G08040, OBART07G08340, OBART07G11230, OBART07G12670, OBART07G13630, OBART07G16360, OBART07G16540, OBART07G17990, OBART07G19470, OBART07G23870, OBART08G01040, OBART08G01310, OBART08G01320, OBART08G02810, OBART08G03340, OBART08G04060, OBART08G05150, OBART08G06800,
OBART08G07110, OBART08G07190, OBART08G08570, OBART08G09970, OBART08G14570, OBART08G17200, OBART08G19730, OBART08G21510, OBART09G02750, OBART09G05510, OBART09G05600, OBART09G05650, OBART09G06420, OBART09G07110, OBART09G08900, OBART09G12730, OBART09G14100, OBART09G15720, OBART09G15730, OBART09G16450, OBART09G18610, OBART09G20280, OBART10G01180, OBART10G05810, OBART10G07170,
OBART10G12350, OBART10G13110, OBART10G13560, OBART10G14900, OBART10G15380, OBART10G15750, OBART10G16070, OBART10G16430, OBART10G16800, OBART11G00080, OBART11G00760, OBART11G01560, OBART11G01660, OBART11G04030, OBART11G04460, OBART11G07780, OBART11G08110, OBART11G10280, OBART11G10620, OBART11G12000, OBART11G14530, OBART11G14690, OBART11G16620, OBART11G16720, OBART11G19860,
OBART12G00340, OBART12G01010, OBART12G01040, OBART12G01620, OBART12G01720, OBART12G02510, OBART12G04550, OBART12G06030, OBART12G06240, OBART12G06700, OBART12G10240, OBART12G11040, OBART12G11100, OBART12G11330, OBART12G13940, OBART12G15050, OBART12G15330, OBART12G15660, OBART12G17330, OBART12G17350, OBART12G17410, OBART12G18810
